Valine, leucine and isoleucine degradation in Silicibacter lacuscaerulensis ITI 1157
Subsystem of EMBL GEMs Silicibacter lacuscaerulensis ITI 1157, a genome-scale metabolic model of Silicibacter lacuscaerulensis ITI 1157. It holds 3 reactions and 2 genes.
The model file names no subsystems; reactions are grouped by the subsystem or pathway that their identifiers have in BiGG, VMH, KEGG or MetaCyc, so a group may be only a fragment of its pathway.

1. 2 Methylprop 2 enoyl CoA  2 Methylbut 2 enoyl CoA, EC 4.2.1.17
   H2O + Trans-2-Methylbut-2-enoyl-CoA <-> (S)-3-Hydroxy-2-methylbutyryl-CoA  (cytosol)
   Genes: WP_005980442.1

2. 3 hydroxyacyl CoA dehydrogenase  2 Methylacetoacetyl CoA, EC 1.1.1.35
   NAD+ + (S)-3-Hydroxy-2-methylbutyryl-CoA <-> H+ + NADH + 2-Methyl-3-acetoacetyl-CoA  (cytosol)

3. 2-Methylacetyl-CoA thiolase, EC 2.3.1.9
   CoA + 2-Methyl-3-acetoacetyl-CoA -> Acetyl-CoA + Propanoyl-CoA  (cytosol)
   Genes: WP_005979020.1